Gut microbiome atlas model msp_1148: Lysine biosynthesis
Organism: unclassified Bacteroides (metagenomic species pangenome msp_1148)
13 reactions.
The model file names no subsystems; reactions are grouped by the subsystem or pathway that their identifiers have in BiGG, VMH, KEGG or MetaCyc, so a group may be only a fragment of its pathway.

1. N6-Acetyl-LL-2,6-diaminoheptanedioate amidohydrolase, EC 3.5.1.47
   H2O + N-acetyl-LL-2,6-diaminopimelate -> Acetate + LL-2,6-Diaminopimelate  (cytosol)

2. N-Succinyl-LL-2,6-diaminoheptanedioate amidohydrolase, EC 3.5.1.18
   H2O + N-Succinyl-L-2,6-diaminopimelate <-> Succinate + LL-2,6-Diaminopimelate  (cytosol)

3. LL-2,6-Diaminoheptanedioate 2-epimerase, EC 5.1.1.7
   LL-2,6-Diaminopimelate <-> meso-2,6-Diaminopimelate  (cytosol)

4. meso-2,6-Diaminoheptanedioate carboxy-lyase, EC 4.1.1.20
   H+ + meso-2,6-Diaminopimelate -> CO2 + L-Lysine  (cytosol)

5. N6-(L-1,3-Dicarboxypropyl)-L-lysine:NAD+ oxidoreductase, EC 1.5.1.7
   NADH + 2-Oxoglutarate + L-Lysine + H+ -> H2O + NAD + Saccharopine  (cytosol)

6. meso-2,6-diaminoheptanedioate:NADP+ oxidoreductase (deaminating), EC 1.4.1.16
   H2O + NADP + meso-2,6-Diaminopimelate <-> NADPH + NH3 + H+ + L-2-Amino-6-oxopimelate  (cytosol)

7. UDP-N-acetylmuramoyl-L-alanyl-D-glutamate:meso-2,6-, EC 6.3.2.13
   ATP + meso-2,6-Diaminopimelate + UDP-N-acetylmuramoyl-L-alanyl-D-glutamate -> ADP + Phosphate + H+ + UDP-N-acetylmuramoyl-L-alanyl-D-gamma-glutamyl-meso-2-6-diaminopimelate  (cytosol)

8. UDP-N-acetylmuramoyl-L-alanyl-D-glutamyl-meso-2,6-, EC 6.3.2.10, 6.3.2.15
   ATP + Ala-Ala + UDP-N-acetylmuramoyl-L-alanyl-D-gamma-glutamyl-meso-2-6-diaminopimelate -> ADP + Phosphate + H+ + UDP-N-acetylmuramoyl-L-alanyl-D-glutamyl-6-carboxy-L-lysyl-D-alanyl- D-alanine  (cytosol)

9. LL-2,6-diaminoheptanedioate:2-oxoglutarate aminotransferase, EC 2.6.1.83
   2-Oxoglutarate + LL-2,6-Diaminopimelate -> H2O + L-Glutamate + H+ + tetrahydrodipicolinate  (cytosol)

10. Acetyl-L,L-diaminopimelate aminotransferase, EC 2.6.1.-
   2-Oxoglutarate + N-acetyl-LL-2,6-diaminopimelate <-> L-Glutamate + L-2-Acetamido-6-oxopimelate  (cytosol)

11. Acetyl-CoA:L-2,3,4,5-tetrahydrodipicolinate N2-acetyltransferase, EC 2.3.1.89
   H2O + Acetyl-CoA + tetrahydrodipicolinate <-> CoA + L-2-Acetamido-6-oxopimelate  (cytosol)

12. 2,3,4,5-Tetrahydrodipicolinate:NAD+ oxidoreductase, EC 1.3.1.26
   NAD + tetrahydrodipicolinate <-> NADH + H+ + Dihydrodipicolinate  (cytosol)

13. 2,3,4,5-Tetrahydrodipicolinate:NADP+ oxidoreductase, EC 1.3.1.26
   NADP + tetrahydrodipicolinate <-> NADPH + H+ + Dihydrodipicolinate  (cytosol)